Organism: Anaerococcus porci. Proteins placed by automatic annotation (unreviewed entries).

Member: molybdopterin molybdotransferase (EC 2.10.1.1). Genes: FYJ26_05840 (A0A6N7VET5), FYJ26_07755 (A0A6N7VW51), FYJ26_07760 (A0A6N7VW87)
  adenylyl-molybdopterin + molybdate = Mo-molybdopterin + AMP + H(+) [RHEA:35047]
Member: GTP 3',8-cyclase (EC 4.1.99.22). Genes: moaA (FYJ26_04945, A0A6N7VUM2)
  GTP + AH2 + S-adenosyl-L-methionine = (8S)-3',8-cyclo-7,8-dihydroguanosine 5'-triphosphate + 5'-deoxyadenosine + L-methionine + A + H(+) [RHEA:49576]
Other members. Genes: moaC (FYJ26_04950, A0A6N7VUQ6)

Pathway: molybdopterin biosynthesis (cofactor biosynthesis) in Anaerococcus porci.
